Organism: Carpinus fangiana
Source: MapMan bin assignment (PLAZA 5.0)

Magnesium-chelatase complex (4):
Cfa000573, Cfa009826, Cfa015167, Cfa016819

Mg-protoporphyrin IX O-methyltransferase (1):
Cfa018711

Mg-protoporphyrin IX monomethylester cyclase complex (2):
Cfa011862, Cfa019915

Protochlorophyllide oxidoreductase (POR) activities (3):
Cfa014584, Cfa019861, Cfa020546

Synthase (2):
Cfa017182, Cfa017183

Chlorophyllide a oxygenase (1):
Cfa016023

Divinyl chlorophyllide-a 8-vinyl-reductase (1):
Cfa015347

De novo phytyl-diphosphate (2):
Cfa010249, Cfa018936

MapMan bin: Coenzyme metabolism > chlorophyll metabolism > chlorophyll biosynthesis
Identifier: 7.13.1
Parent bin: Coenzyme metabolism > chlorophyll metabolism
Child terms with annotated genes: Coenzyme metabolism > chlorophyll metabolism > chlorophyll biosynthesis > magnesium-chelatase complex (4); Coenzyme metabolism > chlorophyll metabolism > chlorophyll biosynthesis > Mg-protoporphyrin IX O-methyltransferase (CHLM) (1); Coenzyme metabolism > chlorophyll metabolism > chlorophyll biosynthesis > Mg-protoporphyrin IX monomethylester cyclase complex (2); Coenzyme metabolism > chlorophyll metabolism > chlorophyll biosynthesis > protochlorophyllide oxidoreductase (POR) activities (3); Coenzyme metabolism > chlorophyll metabolism > chlorophyll biosynthesis > chlorophyll synthase (CHLG) (2); Coenzyme metabolism > chlorophyll metabolism > chlorophyll biosynthesis > chlorophyllide a oxygenase (CAO) (1); Coenzyme metabolism > chlorophyll metabolism > chlorophyll biosynthesis > divinyl chlorophyllide-a 8-vinyl-reductase (DVR) (1); Coenzyme metabolism > chlorophyll metabolism > chlorophyll biosynthesis > de novo phytyl-diphosphate biosynthesis (2)
